Organism: Prauserella flavalba. Proteins placed by automatic annotation (unreviewed entries).

Sub-pathway: AMP from IMP
Step 1 of 2: adenylosuccinate synthase (EC 6.3.4.4). Genes: purA (BA062_00885, A0A318LZX6)
  IMP + L-aspartate + GTP = N(6)-(1,2-dicarboxyethyl)-AMP + GDP + phosphate + 2 H(+) [RHEA:15753]
Step 2 of 2: adenylosuccinate lyase (EC 4.3.2.2). Genes: BA062_00750 (A0A318LU85)
  (2S)-2-[5-amino-1-(5-phospho-beta-D-ribosyl)imidazole-4-carboxamido]succinate = 5-amino-1-(5-phospho-beta-D-ribosyl)imidazole-4-carboxamide + fumarate [RHEA:23920]
  N(6)-(1,2-dicarboxyethyl)-AMP = fumarate + AMP [RHEA:16853]

Pathway: AMP biosynthesis via de novo pathway (purine metabolism) in Prauserella flavalba.
